Myo-inositol biosynthesis in Meloidogyne hapla

Class: Polyol metabolism. Proteins placed by automatic annotation (unreviewed entries).

Other members. Genes: A0A1I8BZ03
